Galactose metabolism in Phreatobacter cathodiphilus

Class: Carbohydrate metabolism. Proteins placed by automatic annotation (unreviewed entries).

Member: UDP-glucose 4-epimerase (EC 5.1.3.2). Genes: galE (C6569_10775, A0A2S0NBH4)
  UDP-alpha-D-glucose = UDP-alpha-D-galactose [RHEA:22168]
